Cell wall organisation > lignin > monolignol biosynthesis > Cyt-P450 hydroxylase electron supply
Solanum lycopersicum, MapMan bin assignment (PLAZA 5.0)

Identifier: 21.6.1.10
Parent bin: Cell wall organisation > lignin > monolignol biosynthesis
Child terms with annotated genes: Cell wall organisation > lignin > monolignol biosynthesis > Cyt-P450 hydroxylase electron supply > NADPH:cytochrome P450 reductase (CPR) (2)

Cell wall organisation > lignin > monolignol biosynthesis > Cyt-P450 hydroxylase electron supply > NADPH:cytochrome P450 reductase (CPR) (2):
LOC101247036, LOC101256479
